L-methionine biosynthesis via de novo pathway in Parahaemophilus pittmaniae

Class: Amino-acid biosynthesis. Proteins placed by automatic annotation (unreviewed entries).

Sub-pathway: L-homoserine from L-aspartate
Step 1 of 3: aspartate kinase (EC 2.7.2.4). Genes: lysC (NCTC13335_01537, A0A377IZR7)
  L-aspartate + ATP = 4-phospho-L-aspartate + ADP [RHEA:23776]
Step 1 of 3: aspartate kinase (EC 2.7.2.4); homoserine dehydrogenase (EC 1.1.1.3). Genes: thrA (NCTC13335_02107, A0A377J194)
  L-aspartate + ATP = 4-phospho-L-aspartate + ADP [RHEA:23776]
  L-homoserine + NAD(+) = L-aspartate 4-semialdehyde + NADH + H(+) [RHEA:15757]
  L-homoserine + NADP(+) = L-aspartate 4-semialdehyde + NADPH + H(+) [RHEA:15761]
Step 2 of 3: aspartate-semialdehyde dehydrogenase (EC 1.2.1.11). Genes: asd (NCTC13335_00571, A0A377IWX9)
  L-aspartate 4-semialdehyde + phosphate + NADP(+) = 4-phospho-L-aspartate + NADPH + H(+) [RHEA:24284]

Sub-pathway: L-methionine from L-homocysteine (MetE route)
Step 1 of 1: 5-methyltetrahydropteroyltriglutamate--homocysteine S-methyltransferase (EC 2.1.1.14). Genes: metE_1 (NCTC13335_01721, A0A377J1W4)
  5-methyltetrahydropteroyltri-L-glutamate + L-homocysteine = tetrahydropteroyltri-L-glutamate + L-methionine [RHEA:21196]

Sub-pathway: L-methionine from L-homocysteine (MetH route)
Step 1 of 1: methionine synthase (EC 2.1.1.13). Genes: metH (NCTC13335_01880, A0A377J0D2)
  (6S)-5-methyl-5,6,7,8-tetrahydrofolate + L-homocysteine = (6S)-5,6,7,8-tetrahydrofolate + L-methionine [RHEA:11172]

Sub-pathway: O-acetyl-L-homoserine from L-homoserine
Step 1 of 1: homoserine O-acetyltransferase (EC 2.3.1.31). Genes: metX (NCTC13335_01539, A0A377IZG7)
  L-homoserine + acetyl-CoA = O-acetyl-L-homoserine + CoA [RHEA:13701]
